Organism: Limnospira maxima CS-328. Proteins placed by automatic annotation (unreviewed entries).

Sub-pathway: S-adenosylmethioninamine from S-adenosyl-L-methionine
Step 1 of 1: adenosylmethionine decarboxylase (EC 4.1.1.50). Genes: speH (AmaxDRAFT_2647, B5W1K1), speH (AmaxDRAFT_5401, B5W9F1)
  S-adenosyl-L-methionine + H(+) = S-adenosyl 3-(methylsulfanyl)propylamine + CO2 [RHEA:15981]

Pathway: S-adenosylmethioninamine biosynthesis (amine and polyamine biosynthesis) in Limnospira maxima CS-328.
